Protein modification > phosphorylation > protein tyrosine phosphatase (PTP) superfamily > atypical PTP phosphatase (PFA-DSP)
Oropetium thomaeum, MapMan bin assignment (PLAZA 5.0)

Identifier: 18.4.24.4
Parent bin: Protein modification > phosphorylation > protein tyrosine phosphatase (PTP) superfamily

Genes assigned to this bin (4):
Ot_Chr10_g26477, Ot_Chr1_g04353, Ot_Chr2_g17182, Ot_Chr2_gn32250
